Phosphatidylglycerol biosynthesis in Ciona savignyi

Class: Phospholipid metabolism. Proteins placed by automatic annotation (unreviewed entries).

Sub-pathway: phosphatidylglycerol from CDP-diacylglycerol
Step 1 of 2: CDP-diacylglycerol--glycerol-3-phosphate 1-phosphatidyltransferase (EC 2.7.8.5). Genes: ENSCSAVG00000001336.1 (H2YAD9)
  a CDP-1,2-diacyl-sn-glycerol + sn-glycerol 3-phosphate = a 1,2-diacyl-sn-glycero-3-phospho-(1'-sn-glycero-3'-phosphate) + CMP + H(+) [RHEA:12593]
